Other glycan degradation - Spermophilus citellus (European ground squirrel)
KEGG pathway scil00511
Organism: Spermophilus citellus (European ground squirrel)
Genes are placed on KEGG's reference pathway by orthology. The organism may not use every step.
Only part of this genome's gene assignments is listed here.
Class: Metabolism > Glycan biosynthesis and metabolism

Genes
* MAN2C1 (308647099): alpha-mannosidase [K01191; EC 3.2.1.24]
* FUCA2 (308649732): alpha-L-fucosidase [K01206; EC 3.2.1.51]
* FUCA1 (308655968): alpha-L-fucosidase [K01206; EC 3.2.1.51]
* ENGASE (308636036): mannosyl-glycoprotein endo-beta-N-acetylglucosaminidase [K01227; EC 3.2.1.96]
* GLB1 (308643910): beta-galactosidase [K12309; EC 3.2.1.23]
* LOC308644040 (308644040): lysosomal alpha-mannosidase [K12311; EC 3.2.1.24]
* LOC308644628 (308644628): lysosomal alpha-mannosidase [K12311; EC 3.2.1.24]
* GBA2 (308641353): non-lysosomal glucosylceramidase [K17108; EC 3.2.1.45]
